Pathway: Lipoic acid metabolism - Chlamydia suis
KEGG pathway csui00785
Organism: Chlamydia suis (Prokaryotes > Bacteria > Chlamydiota > Chlamydia)
Projected from a reference pathway through KEGG orthologs, so not all of it need apply to this organism.
Class: Metabolism > Metabolism of cofactors and vitamins

## Pyruvate oxidation, pyruvate => acetyl-CoA (module M00307, complete in this genome)
1) Pyruvate + Thiamin diphosphate => 2-(alpha-Hydroxyethyl)thiamine diphosphate. Pyruvate + Thiamin diphosphate <=> 2-(alpha-Hydroxyethyl)thiamine diphosphate + CO2 (R00014, EC 1.2.4.1). Catalysed by pyruvate dehydrogenase E1 component subunit alpha: pdhA (Chls_560); pyruvate dehydrogenase E1 component subunit beta: pdhB (Chls_561).
2) 2-(alpha-Hydroxyethyl)thiamine diphosphate + Enzyme N6-(lipoyl)lysine <=> [Dihydrolipoyllysine-residue acetyltransferase] S-acetyldihydrolipoyllysine + Thiamin diphosphate (R03270, EC 1.2.4.1). Catalysed by pyruvate dehydrogenase E1 component subunit alpha: pdhA; pyruvate dehydrogenase E1 component subunit beta: pdhB.
3) [Dihydrolipoyllysine-residue acetyltransferase] S-acetyldihydrolipoyllysine => Acetyl-CoA + Enzyme N6-(dihydrolipoyl)lysine. Acetyl-CoA + Enzyme N6-(dihydrolipoyl)lysine <=> CoA + [Dihydrolipoyllysine-residue acetyltransferase] S-acetyldihydrolipoyllysine (R02569, EC 2.3.1.12). Catalysed by pyruvate dehydrogenase E2 component (dihydrolipoyllysine-residue acetyltransferase): pdhC (Chls_562).
- Alternative to steps 1-3: Pyruvate => Acetyl-CoA. Pyruvate + CoA + NAD+ <=> Acetyl-CoA + CO2 + NADH + H+ (R00209, EC 1.2.1.104). Catalysed by pyruvate dehydrogenase E1 component subunit alpha: pdhA; pyruvate dehydrogenase E1 component subunit beta: pdhB; dihydrolipoyl dehydrogenase: lpdA (Chls_907); pyruvate dehydrogenase E2 component (dihydrolipoyllysine-residue acetyltransferase): pdhC.
4) Enzyme N6-(dihydrolipoyl)lysine <=> Enzyme N6-(lipoyl)lysine. Enzyme N6-(dihydrolipoyl)lysine + NAD+ <=> Enzyme N6-(lipoyl)lysine + NADH + H+ (R07618, EC 1.8.1.4). Catalysed by dihydrolipoyl dehydrogenase: lpdA.

## Lipoic acid biosynthesis, plants and bacteria, octanoyl-ACP => dihydrolipoyl-E2/H (module M00881, partly present)
1) Octanoyl-[acp] => [Lipoyl-carrier protein E2]-N6-octanoyl-L-lysine. Reaction R12427. No gene is listed for this step.
2) [Lipoyl-carrier protein E2]-N6-octanoyl-L-lysine => Enzyme N6-(dihydrolipoyl)lysine. [Lipoyl-carrier protein E2]-N6-octanoyl-L-lysine + [Fe-S] cluster scaffold protein carrying a [4Fe-4S]2+ cluster + 2 S-Adenosyl-L-methionine + 2 Reduced [2Fe-2S] ferredoxin + 8 H+ <=> Enzyme N6-(dihydrolipoyl)lysine + [Fe-S] cluster scaffold protein + 2 Hydrogen sulfide + 4 Fe2+ + 2 L-Methionine + 2 5'-Deoxyadenosine + 2 Oxidized [2Fe-2S] ferredoxin (R12423, EC 2.8.1.8). Catalysed by lipoyl synthase: lipA (Chls_908).
3) From the substrate of step 1: Octanoyl-[acp] => [Glycine cleavage system H]-N6-octanoyl-L-lysine. Reaction R12428. No gene is listed for this step.
4) [Glycine cleavage system H]-N6-octanoyl-L-lysine => Dihydrolipoylprotein. [Glycine cleavage system H]-N6-octanoyl-L-lysine + [Fe-S] cluster scaffold protein carrying a [4Fe-4S]2+ cluster + 2 S-Adenosyl-L-methionine + 2 Reduced [2Fe-2S] ferredoxin + 8 H+ <=> Dihydrolipoylprotein + [Fe-S] cluster scaffold protein + 2 Hydrogen sulfide + 4 Fe2+ + 2 L-Methionine + 2 5'-Deoxyadenosine + 2 Oxidized [2Fe-2S] ferredoxin (R12424, EC 2.8.1.8). Catalysed by lipoyl synthase: lipA.

## Further reactions
- Dihydrolipoylprotein <=> Lipoylprotein. Dihydrolipoylprotein + NAD+ <=> Lipoylprotein + NADH + H+ (R03815, EC 1.8.1.4). Catalysed by dihydrolipoyl dehydrogenase: lpdA.
- 2-Oxoglutarate + Thiamin diphosphate => 3-Carboxy-1-hydroxypropyl-ThPP. 2-Oxoglutarate + Thiamin diphosphate <=> 3-Carboxy-1-hydroxypropyl-ThPP + CO2 (R00621, EC 1.2.4.2). Catalysed by 2-oxoglutarate dehydrogenase E1 component: sucA (Chls_350).
- 3-Carboxy-1-hydroxypropyl-ThPP + Enzyme N6-(lipoyl)lysine <=> [Dihydrolipoyllysine-residue succinyltransferase] S-succinyldihydrolipoyllysine + Thiamin diphosphate (R03316, EC 1.2.4.2). Catalysed by 2-oxoglutarate dehydrogenase E1 component: sucA.
- Links Thiamin diphosphate + 3-Methyl-2-oxobutanoic acid and 2-Methyl-1-hydroxypropyl-ThPP. 3-Methyl-2-oxobutanoic acid + Thiamin diphosphate <=> 2-Methyl-1-hydroxypropyl-ThPP + CO2 (R07599, EC 1.2.4.4). Catalysed by 2-oxoisovalerate dehydrogenase E1 component: acetoin_dehydrogenase_E1 (Chls_665).
- Links 2-Methyl-1-hydroxypropyl-ThPP + Enzyme N6-(lipoyl)lysine and Thiamin diphosphate + [Dihydrolipoyllysine-residue (2-methylpropanoyl)transferase] S-(2-methylpropanoyl)dihydrolipoyllysine. 2-Methyl-1-hydroxypropyl-ThPP + Enzyme N6-(lipoyl)lysine <=> [Dihydrolipoyllysine-residue (2-methylpropanoyl)transferase] S-(2-methylpropanoyl)dihydrolipoyllysine + Thiamin diphosphate (R07600, EC 1.2.4.4). Catalysed by 2-oxoisovalerate dehydrogenase E1 component: acetoin_dehydrogenase_E1.
- Links Thiamin diphosphate + 4-Methyl-2-oxopentanoate and 3-Methyl-1-hydroxybutyl-ThPP. 4-Methyl-2-oxopentanoate + Thiamin diphosphate <=> 3-Methyl-1-hydroxybutyl-ThPP + CO2 (R07601, EC 1.2.4.4). Catalysed by 2-oxoisovalerate dehydrogenase E1 component: acetoin_dehydrogenase_E1.
- Links 3-Methyl-1-hydroxybutyl-ThPP + Enzyme N6-(lipoyl)lysine and Thiamin diphosphate + [Dihydrolipoyllysine-residue (2-methylpropanoyl)transferase] S-(3-methylbutanoyl)dihydrolipoyllysine. 3-Methyl-1-hydroxybutyl-ThPP + Enzyme N6-(lipoyl)lysine <=> [Dihydrolipoyllysine-residue (2-methylpropanoyl)transferase] S-(3-methylbutanoyl)dihydrolipoyllysine + Thiamin diphosphate (R07602, EC 1.2.4.4). Catalysed by 2-oxoisovalerate dehydrogenase E1 component: acetoin_dehydrogenase_E1.
- Links Thiamin diphosphate + (S)-3-Methyl-2-oxopentanoic acid and 2-Methyl-1-hydroxybutyl-ThPP. (S)-3-Methyl-2-oxopentanoic acid + Thiamin diphosphate <=> 2-Methyl-1-hydroxybutyl-ThPP + CO2 (R07603, EC 1.2.4.4). Catalysed by 2-oxoisovalerate dehydrogenase E1 component: acetoin_dehydrogenase_E1.
- Links 2-Methyl-1-hydroxybutyl-ThPP + Enzyme N6-(lipoyl)lysine and Thiamin diphosphate + [Dihydrolipoyllysine-residue (2-methylpropanoyl)transferase] S-(2-methylbutanoyl)dihydrolipoyllysine. 2-Methyl-1-hydroxybutyl-ThPP + Enzyme N6-(lipoyl)lysine <=> [Dihydrolipoyllysine-residue (2-methylpropanoyl)transferase] S-(2-methylbutanoyl)dihydrolipoyllysine + Thiamin diphosphate (R07604, EC 1.2.4.4). Catalysed by 2-oxoisovalerate dehydrogenase E1 component: acetoin_dehydrogenase_E1.
- [Dihydrolipoyllysine-residue succinyltransferase] S-glutaryldihydrolipoyllysine => Enzyme N6-(dihydrolipoyl)lysine + Glutaryl-CoA. Glutaryl-CoA + Enzyme N6-(dihydrolipoyl)lysine <=> CoA + [Dihydrolipoyllysine-residue succinyltransferase] S-glutaryldihydrolipoyllysine (R02571, EC 2.3.1.61). Catalysed by 2-oxoglutarate dehydrogenase E2 component (dihydrolipoamide succinyltransferase): sucB (Chls_351), sucB (Chls_731).
- [Dihydrolipoyllysine-residue succinyltransferase] S-succinyldihydrolipoyllysine => Succinyl-CoA + Enzyme N6-(dihydrolipoyl)lysine. Succinyl-CoA + Enzyme N6-(dihydrolipoyl)lysine <=> CoA + [Dihydrolipoyllysine-residue succinyltransferase] S-succinyldihydrolipoyllysine (R02570, EC 2.3.1.61). Catalysed by 2-oxoglutarate dehydrogenase E2 component (dihydrolipoamide succinyltransferase): sucB.
- (R)-Lipoate => Lipoyl-AMP. ATP + (R)-Lipoate <=> Diphosphate + Lipoyl-AMP (R07770, EC 6.3.1.20). Catalysed by lipoate---protein ligase: lplA (Chls_601), lplA (Chls_844).
- Octanoic acid => [Lipoyl-carrier protein E2]-N6-octanoyl-L-lysine. ATP + Octanoic acid + Lipoyl-carrier protein E2 <=> [Lipoyl-carrier protein E2]-N6-octanoyl-L-lysine + AMP + Diphosphate (R12429, EC 6.3.1.20). Catalysed by lipoate---protein ligase: lplA.
- (R)-Lipoate => Lipoylprotein. ATP + (R)-Lipoate + Glycine cleavage system H <=> Lipoylprotein + AMP + Diphosphate (R12433, EC 6.3.1.20). Catalysed by lipoate---protein ligase: lplA.
- Dihydrolipoate => Dihydrolipoyl-AMP. ATP + Dihydrolipoate <=> Dihydrolipoyl-AMP + Diphosphate (R12434). Catalysed by lipoate---protein ligase: lplA.
- (R)-Lipoate => Enzyme N6-(lipoyl)lysine. ATP + (R)-Lipoate + Lipoyl-carrier protein E2 <=> Enzyme N6-(lipoyl)lysine + AMP + Diphosphate (R12449, EC 6.3.1.20). Catalysed by lipoate---protein ligase: lplA.

## Other genes on the map
- gcsH (Chls_598): putative Glycine cleavage system H protein [K02437]

## Modules complete in this genome
- Pyruvate oxidation, pyruvate => acetyl-CoA (M00307)
